D-ribose degradation in Burkholderia dolosa

Class: Carbohydrate metabolism. Proteins placed by automatic annotation (unreviewed entries).

Sub-pathway: D-ribose 5-phosphate from beta-D-ribopyranose
Step 2 of 2: ribokinase (EC 2.7.1.15). Genes: rbsK (I6K02_13300, A0A892I681), rbsK (I6K02_14430, A0A892I8F0)
  D-ribose + ATP = D-ribose 5-phosphate + ADP + H(+) [RHEA:13697]

Not placed at a step:
Member: deoxyribokinase (EC 2.7.1.229). Genes: rbsK (I6K02_28765, A0A892IDD6)
  2-deoxy-D-ribose + ATP = 2-deoxy-D-ribose 5-phosphate + ADP + H(+) [RHEA:30871]
